# Glycosaminoglycan biosynthesis - chondroitin sulfate / dermatan sulfate - Ammodytes marinus (lesser sand-eel)
KEGG pathway ammm00532
Organism: Ammodytes marinus (lesser sand-eel)
Derived from the reference map by orthology, which does not show that the pathway is active here.
Only part of this genome's gene assignments is listed here.
Class: Metabolism > Glycan biosynthesis and metabolism

[Glycosaminoglycan biosynthesis, chondroitin sulfate backbone (module M00058, complete in this genome)]
Step 1: (Gal)2 (GlcA)1 (Xyl)1 (Ser)1 => (Gal)2 (GalNAc)1 (GlcA)1 (Xyl)1 (Ser)1. Reaction R05929.
Step 2: (Gal)2 (GalNAc)1 (GlcA)1 (Xyl)1 (Ser)1 => (Gal)2 (GalNAc)1 (GlcA)2 (Xyl)1 (Ser)1. UDP-D-glucuronate + G00158 <=> UDP + G00159 (R05931, EC 2.4.1.226). Catalysed by chondroitin polymerizing factor: chpfa (307258945).
Step 3: (Gal)2 (GalNAc)1 (GlcA)2 (Xyl)1 (Ser)1 => (Gal)2 (GalNAc)2 (GlcA)2 (Xyl)1 (Ser)1. UDP-N-acetyl-D-galactosamine + G00159 <=> UDP + G00160 (R05932, EC 2.4.1.175). Catalysed by chondroitin polymerizing factor: chpfa.

[Further reactions]
- (Xyl)1 (Ser)1 => (Gal)1 (Xyl)1 (Ser)1. UDP-D-galactose + G00154 <=> UDP + G00155 (R05926, EC 2.4.1.133). Catalysed by xylosylprotein 4-beta-galactosyltransferase: b4galt7 (307256197).
- Chondroitin <=> Dermatan (R04104, EC 5.1.3.19). Catalysed by chondroitin-glucuronate 5-epimerase: dse (307265641), dselb (307267828).

[Other genes on the map]
- chst11 (307268374): chondroitin 4-sulfotransferase 11 [K01017; EC 2.8.2.5]
- chst7 (307254104): chondroitin 6-sulfotransferase 7 [K04743; EC 2.8.2.17]
- chst14 (307253857): dermatan 4-sulfotransferase 1 [K08105; EC 2.8.2.35]

[Modules complete in this genome]
- Glycosaminoglycan biosynthesis, chondroitin sulfate backbone (M00058)
